Taurine biosynthesis in Kryptolebias marmoratus

Class: Organosulfur biosynthesis. Proteins placed by automatic annotation (unreviewed entries).

Sub-pathway: hypotaurine from L-cysteine
Step 1 of 2: cysteine dioxygenase (EC 1.13.11.20). Genes: ENSKMAG00000001522.1 (A0A3Q2ZE23)
  L-cysteine + O2 = 3-sulfino-L-alanine + H(+) [RHEA:20441]
